CDP-diacylglycerol biosynthesis in Clostridium acetireducens DSM 10703

Class: Phospholipid metabolism. Proteins placed by automatic annotation (unreviewed entries).

Sub-pathway: CDP-diacylglycerol from sn-glycerol 3-phosphate
Step 3 of 3: phosphatidate cytidylyltransferase (EC 2.7.7.41). Genes: cdsA (CLOACE_00690, A0A1E8F2F2)
  a 1,2-diacyl-sn-glycero-3-phosphate + CTP + H(+) = a CDP-1,2-diacyl-sn-glycerol + diphosphate [RHEA:16229]
